jasmonic acid biosynthesis

Organism: Medicago truncatula
Source: MtruncatulaCyc table of 20230103 (computationally predicted pathway/genome database)

Reactions in order:
1. dioxygen + α-linolenate => 13(S)-HPOTE (EC 1.13.11.12; RXN-1321)
   enzyme: linolenate 13S-lipoxygenase, encoded by MtrunA17_Chr3g0118621, MtrunA17_Chr3g0118641, MtrunA17_Chr3g0118651, MtrunA17_Chr4g0033171, MtrunA17_Chr4g0033181, MtrunA17_Chr4g0047271, MtrunA17_Chr4g0047281, MtrunA17_Chr6g0468081, MtrunA17_Chr7g0218231, MtrunA17_Chr7g0272781, MtrunA17_Chr8g0344201, MtrunA17_Chr8g0377101
2. 13(S)-HPOTE => H2O + (9Z,13S,15Z)-12,13-epoxyoctadeca-9,11,15-trienoate (EC 4.2.1.92; RXN1F-19)
   enzyme: allene oxide synthase, encoded by MtrunA17_Chr1g0154381, MtrunA17_Chr1g0162571, MtrunA17_Chr1g0162581, MtrunA17_Chr1g0162591, MtrunA17_Chr3g0141271, MtrunA17_Chr4g0034141
3. (9Z,13S,15Z)-12,13-epoxyoctadeca-9,11,15-trienoate => 12-oxo-cis-10,15-phytodienoate (EC 5.3.99.6; ALLENE-OXIDE-CYCLASE-RXN)
   enzyme: allene oxide cyclase, encoded by MtrunA17_Chr1g0162571, MtrunA17_Chr1g0162581, MtrunA17_Chr4g0034141, MtrunA17_Chr4g0034431, MtrunA17_Chr5g0422541, MtrunA17_Chr6g0456971, MtrunA17_Chr6g0456981, MtrunA17_Chr7g0220911, MtrunA17_Chr8g0364271
4. H+ + NADPH + 12-oxo-cis-10,15-phytodienoate => NADP+ + 3-oxo-2-(cis-2'-pentenyl)-cyclopentane-1-octanoate (EC 1.3.1.42; 12-OXOPHYTODIENOATE-REDUCTASE-RXN)
   enzyme: 12-oxophytodienoate reductase, encoded by MtrunA17_Chr3g0130471, MtrunA17_Chr3g0144001, MtrunA17_Chr4g0070561, MtrunA17_Chr5g0394751, MtrunA17_Chr5g0394771, MtrunA17_Chr5g0394791, MtrunA17_Chr5g0394801, MtrunA17_Chr5g0394811, MtrunA17_Chr5g0394841, MtrunA17_Chr5g0394861, MtrunA17_Chr5g0394891, MtrunA17_Chr5g0395841
5. 3-oxo-2-(cis-2'-pentenyl)-cyclopentane-1-octanoate + coenzyme A + ATP => 3-oxo-2-(cis-2'-pentenyl)-cyclopentane-1-octanoyl-CoA + AMP + diphosphate (EC 6.2.1; RXN-10695)
   enzyme: 3-oxo-2-(2'-[Z]-pentenyl)cyclopentane-1-octanoate CoA ligase, encoded by MtrunA17_Chr1g0157401, MtrunA17_Chr1g0157431, MtrunA17_Chr1g0186071, MtrunA17_Chr1g0197391, MtrunA17_Chr2g0327341, MtrunA17_Chr3g0116251, MtrunA17_Chr3g0116271, MtrunA17_Chr4g0028411, MtrunA17_Chr4g0039791, MtrunA17_Chr5g0409771, MtrunA17_Chr5g0409791, MtrunA17_Chr8g0353341
6. 3-oxo-2-(cis-2'-pentenyl)-cyclopentane-1-octanoyl-CoA + dioxygen => 3-oxo-2-(cis-2'-pentenyl)-cyclopentane-1-(E-octa-2-enoyl)-CoA + hydrogen peroxide (EC 1.3.3.6; RXN-10696)
   enzyme: fatty-acyl coenzyme A oxidase, encoded by MtrunA17_Chr4g0055941, MtrunA17_Chr5g0399451
7. 3-oxo-2-(cis-2'-pentenyl)-cyclopentane-1-(E-octa-2-enoyl)-CoA + H2O => 3-oxo-2-(cis-2'-pentenyl)-cyclopentane-1-(3R-hydroxyoctanoyl)-CoA (EC 4.2.1.17; RXN-10697)
   no enzyme is linked to this step in the database
8. NAD+ + 3-oxo-2-(cis-2'-pentenyl)-cyclopentane-1-(3R-hydroxyoctanoyl)-CoA => NADH + H+ + 3-oxo-2-(cis-2'-pentenyl)-cyclopentane-1-(3-oxooctanoyl)-CoA (EC 1.1.1.35; RXN-10698)
   no enzyme is linked to this step in the database
9. 3-oxo-2-(cis-2'-pentenyl)-cyclopentane-1-(3-oxooctanoyl)-CoA + coenzyme A => 3-oxo-2-(cis-2'-pentenyl)-cyclopentane-1-hexanoyl-CoA + acetyl-CoA (EC 2.3.1.16; RXN-10699)
   no enzyme is linked to this step in the database
10. 3-oxo-2-(cis-2'-pentenyl)-cyclopentane-1-hexanoyl-CoA + dioxygen => 3-oxo-2-(cis-2'-pentenyl)-cyclopentane-1-(E-hexa-2-enoyl)-CoA + hydrogen peroxide (EC 1.3.3.6; RXN-10706)
   enzyme: fatty-acyl coenzyme A oxidase, encoded by MtrunA17_Chr4g0055941, MtrunA17_Chr5g0399451
11. 3-oxo-2-(cis-2'-pentenyl)-cyclopentane-1-(E-hexa-2-enoyl)-CoA + H2O => 3-oxo-2-(cis-2'-pentenyl)-cyclopentane-1-(3R-hydroxyhexanoyl)-CoA (EC 4.2.1.17; RXN-10704)
   no enzyme is linked to this step in the database
12. NAD+ + 3-oxo-2-(cis-2'-pentenyl)-cyclopentane-1-(3R-hydroxyhexanoyl)-CoA => NADH + H+ + 3-oxo-2-(cis-2'-pentenyl)-cyclopentane-1-(3-oxohexanoyl)-CoA (EC 1.1.1.35; RXN-10702)
   no enzyme is linked to this step in the database
13. 3-oxo-2-(cis-2'-pentenyl)-cyclopentane-1-(3-oxohexanoyl)-CoA + coenzyme A => 3-oxo-2-(cis-2'-pentenyl)-cyclopentane-1-butanoyl-CoA + acetyl-CoA (EC 2.3.1.16; RXN-10700)
   no enzyme is linked to this step in the database
14. 3-oxo-2-(cis-2'-pentenyl)-cyclopentane-1-butanoyl-CoA + dioxygen => 3-oxo-2-(cis-2'-pentenyl)-cyclopentane-1-(E-buta-2-enoyl)-CoA + hydrogen peroxide (EC 1.3.3.6; RXN-10707)
   no enzyme is linked to this step in the database
15. 3-oxo-2-(cis-2'-pentenyl)-cyclopentane-1-(E-buta-2-enoyl)-CoA + H2O => 3-oxo-2-(cis-2'-pentenyl)-cyclopentane-1-(3R-hydroxybutanoyl)-CoA (EC 4.2.1.17; RXN-10705)
   no enzyme is linked to this step in the database
16. NAD+ + 3-oxo-2-(cis-2'-pentenyl)-cyclopentane-1-(3R-hydroxybutanoyl)-CoA => NADH + H+ + 3-oxo-2-(cis-2'-pentenyl)-cyclopentane-1-(3-oxobutanoyl)-CoA (EC 1.1.1.35; RXN-10703)
   no enzyme is linked to this step in the database
17. 3-oxo-2-(cis-2'-pentenyl)-cyclopentane-1-(3-oxobutanoyl)-CoA + coenzyme A => (+)-7-epi-jasmonoyl-CoA + acetyl-CoA (EC 2.3.1.16; RXN-10701)
   no enzyme is linked to this step in the database
18. (+)-7-epi-jasmonoyl-CoA + H2O => H+ + (+)-7-epi-jasmonate + coenzyme A (EC 3.1.2.20; RXN-10708)
   no enzyme is linked to this step in the database
19. (+)-7-epi-jasmonate <=> (-)-jasmonate (RXN-745; spontaneous)

Genes (50): MtrunA17_Chr3g0118621, MtrunA17_Chr3g0118641, MtrunA17_Chr3g0118651, MtrunA17_Chr4g0033171, MtrunA17_Chr4g0033181, MtrunA17_Chr4g0047271, MtrunA17_Chr4g0047281, MtrunA17_Chr6g0468081, MtrunA17_Chr7g0218231, MtrunA17_Chr7g0272781, MtrunA17_Chr8g0344201, MtrunA17_Chr8g0377101, MtrunA17_Chr1g0154381, MtrunA17_Chr1g0162571, MtrunA17_Chr1g0162581, MtrunA17_Chr1g0162591, MtrunA17_Chr3g0141271, MtrunA17_Chr4g0034141, MtrunA17_Chr4g0034431, MtrunA17_Chr5g0422541, MtrunA17_Chr6g0456971, MtrunA17_Chr6g0456981, MtrunA17_Chr7g0220911, MtrunA17_Chr8g0364271, MtrunA17_Chr3g0130471, MtrunA17_Chr3g0144001, MtrunA17_Chr4g0070561, MtrunA17_Chr5g0394751, MtrunA17_Chr5g0394771, MtrunA17_Chr5g0394791, MtrunA17_Chr5g0394801, MtrunA17_Chr5g0394811, MtrunA17_Chr5g0394841, MtrunA17_Chr5g0394861, MtrunA17_Chr5g0394891, MtrunA17_Chr5g0395841, MtrunA17_Chr1g0157401, MtrunA17_Chr1g0157431, MtrunA17_Chr1g0186071, MtrunA17_Chr1g0197391, MtrunA17_Chr2g0327341, MtrunA17_Chr3g0116251, MtrunA17_Chr3g0116271, MtrunA17_Chr4g0028411, MtrunA17_Chr4g0039791, MtrunA17_Chr5g0409771, MtrunA17_Chr5g0409791, MtrunA17_Chr8g0353341, MtrunA17_Chr4g0055941, MtrunA17_Chr5g0399451

Identifier: PWY-735
Synonyms: jasmonate biosynthesis
Pathway class: Jasmonate Biosynthesis; Fatty Acid Derivative Biosynthesis
Evidence in the reference record: computational

Summary (from the reference record of this pathway):
Jasmonic acid (JA), its cyclic precursors and derivatives are collectively referred to as jasmonates (JAs). Jasmonates are important intracellular regulators mediating diverse developmental processes, such as seed germination, flower and fruit development, leaf abscission, and senescence [PMID 11607536]. In addition, jasmonates induce plant defense responses against a group of pathogens [PMID 10066616] and mechanical or herbivorous insect-driven wounding [PMID 1594598]. JA biosynthesis starts with the conversion of linolenate to 12-oxo-phytodienoate (OPDA) in the chloroplast, by sequential actions of lipoxygenase (LOX), allene oxide synthase (AOS) and allene oxide cyclase (AOC). OPDA once formed in the chloroplast needs to be transported into the peroxisome where it is reduced by OPDA reductase to give rise to 3-oxo-2(cis-2'-pentenyl)-cyclopentane-1-octanoate (OPC8). OPC8, in its CoA form, is converted to JA by shortening six carbons from the octanoate side chain via three cycles of beta oxidation. The final steps of JA synthesis is catalyzed by three core enzymes of the beta-oxidation cycle, acyl-CoA oxidase (ACX), multifunctional protein containing 2-trans-enoyl-CoA hydratase and 3-hydroxyacyl-CoA dehydrogenase activities, and 3-ketoacyl-CoA thiolase (KAT). JA biosynthesis is regulated at the transcriptional level. Strong correlation of gene expression of the Arabidopsis OPR3 (At2g06050) with 13-LOX (At1g72520, At1g17420), AOC (At3g25780), AOS (At5g42650) and OPCL1 (At1g20510) was reported in [PMID 16963437].
